(R)-pantothenate biosynthesis in Desulfovibrio subterraneus

Class: Cofactor biosynthesis. Proteins placed by automatic annotation (unreviewed entries).

Sub-pathway: (R)-pantoate from 3-methyl-2-oxobutanoate
Step 1 of 2: 3-methyl-2-oxobutanoate hydroxymethyltransferase (EC 2.1.2.11). Genes: panB (DSM101010T_27830, A0A7J0BLH2)
  (6R)-5,10-methylene-5,6,7,8-tetrahydrofolate + 3-methyl-2-oxobutanoate + H2O = 2-dehydropantoate + (6S)-5,6,7,8-tetrahydrofolate [RHEA:11824]

Sub-pathway: (R)-pantothenate from (R)-pantoate and beta-alanine
Step 1 of 1: pantoate--beta-alanine ligase (AMP-forming) (EC 6.3.2.1). Genes: panC (DSM101010T_27850, A0A7J0BL80)
  (R)-pantoate + beta-alanine + ATP = (R)-pantothenate + AMP + diphosphate + H(+) [RHEA:10912]
